Organism: Zea mays
Source: MapMan bin assignment (MapMan store resource 537)

Genes assigned to this bin (1):
- LOC100282120 (DHHC zinc finger domain containing protein)

MapMan bin: Protein modification > lipidation > Cys-linked S-acylation > group-B protein S-acyltransferase activities > protein S-acyltransferase
Identifier: 18.3.3.2.4
Parent bin: Protein modification > lipidation > Cys-linked S-acylation > group-B protein S-acyltransferase activities
